Type V secretion system in Flagellatimonas centrodinii R2A-3

Genome GCF_016918765.2 (Gammaproteobacteria); 3 of 4 orthologous groups present.

- FhaC, Two-partner (type Vb) secretion system  protein, HlyB/FhaC/ShlB/HecB family (COG2831): JN531_RS10710 (WP_228348859.1, 546 aa)
- TamB, Autotransporter translocation and assembly protein TamB (COG2911): JN531_RS02290 (WP_228347239.1, 1118 aa)
- EstA, Secreted esterase EstA, contains T5SS autotransporter beta-barrel domain (COG5571): JN531_RS05350 (WP_228347828.1, 1031 aa), JN531_RS10480 (WP_228348815.1, 988 aa)
Not found in this genome: Hia (COG5295)
